Organism: Homo sapiens
Evidence: text mining, prediction, high-throughput screens or automatic expansion of pathway diagrams; not curated as such by hand

Text-mined or predicted regulation:
- Transcription factors without a cited paper, each regulates transcription of [this gene product]: CTCF, EGR1, ESR1, ETS1, STAT1, TFAP2C [PAZAR, DoRothEA confidence D]

Target: NOPCHAP1
Identifier: Q8N5I9
Protein name: NOP protein chaperone 1